Organism: Rehaibacterium terrae. Proteins placed by automatic annotation (unreviewed entries).

Sub-pathway: phenylpyruvate from prephenate
Step 1 of 1: prephenate dehydratase (EC 4.2.1.51); chorismate mutase (EC 5.4.99.5). Genes: HNQ58_000767 (A0A7W7XYR2)
  prephenate + H(+) = 3-phenylpyruvate + CO2 + H2O [RHEA:21648]
  chorismate = prephenate [RHEA:13897]

Pathway: L-phenylalanine biosynthesis (amino-acid biosynthesis) in Rehaibacterium terrae.
